Ribosome biogenesis in eukaryotes - Kluyvera genomosp. 3
KEGG pathway kgn03008
Organism: Kluyvera genomosp. 3 (Prokaryotes > Bacteria > Enterobacteria > Kluyvera)
Derived from the reference map by orthology, which does not show that the pathway is active here.
Only part of this genome's gene assignments is listed here.
Class: Genetic Information Processing > Translation

## Genes
* rnc (GY169_05800): (GenBank) ribonuclease III [K03685; EC 3.1.26.3]
* orn (GY169_21400): oligoribonuclease [K13288; EC 3.1.-.-]
